23S rRNA modification in Abyssibius alkaniclasticus 960558

Genome GCF_020447305.1 (Alphaproteobacteria); 6 of 12 orthologous groups present.

- RlmE, 23S rRNA U2552 (ribose-2'-O)-methylase RlmE/FtsJ (COG0293; EC 2.1.1.166): LGT41_RS13285 (WP_274127386.1, 243 aa)
- RlmH, 23S rRNA pseudoU1915 N3-methylase RlmH (COG1576; EC 2.1.1.177): LGT41_RS04795 (WP_274128951.1, 156 aa)
- RlmJ, 23S rRNA A2030 N6-methylase RlmJ (COG2961; EC 2.1.1.266): LGT41_RS01360 (WP_274128207.1, 257 aa)
- RlmK, 23S rRNA G2069 N7-methylase RlmK or C1962 C5-methylase RlmI (COG1092; EC 2.1.1.264): LGT41_RS09330 (WP_274126607.1, 400 aa)
- RlmN, 23S rRNA A2503 and tRNA A37 adenine C2-methylase RlmN (COG0820; EC 2.1.1.192): LGT41_RS03790 (WP_274128702.1, 395 aa)
- RluA, 23S rRNA- or tRNA-specific pseudouridine synthase RluA (COG0564; EC 5.4.99.28;EC 5.4.99.29): LGT41_RS03315 (WP_274128609.1, 220 aa), LGT41_RS07105 (WP_274129419.1, 343 aa), LGT41_RS15280 (WP_274127797.1, 348 aa)
Not found in this genome: RlmF (COG3129), RlmL (COG0116), RlmM (COG2933), RlhA (COG0826), MrnC (COG1939), YhaM (COG3481)
